Organism: Saccharothrix espanaensis DSM 44229. Proteins placed by automatic annotation (unreviewed entries).

Member: UDP-N-acetylglucosamine diphosphorylase (EC 2.7.7.23); glucosamine-1-phosphate N-acetyltransferase (EC 2.3.1.157). Genes: glmU (BN6_07150, K0JV21)
  N-acetyl-alpha-D-glucosamine 1-phosphate + UTP + H(+) = UDP-N-acetyl-alpha-D-glucosamine + diphosphate [RHEA:13509]
  alpha-D-glucosamine 1-phosphate + acetyl-CoA = N-acetyl-alpha-D-glucosamine 1-phosphate + CoA + H(+) [RHEA:13725]

Pathway: LPS lipid A biosynthesis (bacterial outer membrane biogenesis) in Saccharothrix espanaensis DSM 44229.
